Organism: Paraburkholderia dioscoreae. Proteins placed by automatic annotation (unreviewed entries).

Other members. Genes: efp (PDMSB3_3196, A0A5Q4Z2D3)

Pathway: polypeptide chain elongation (protein biosynthesis) in Paraburkholderia dioscoreae.
